Organism: Nocardioides antri. Proteins placed by automatic annotation (unreviewed entries).

Sub-pathway: (S)-malate from isocitrate
Step 2 of 2: malate synthase (EC 2.3.3.9). Genes: glcB (F0U47_16920, A0A5B1M2L9)
  glyoxylate + acetyl-CoA + H2O = (S)-malate + CoA + H(+) [RHEA:18181]

Pathway: glyoxylate cycle (carbohydrate metabolism) in Nocardioides antri.
